Oxidoreductases: acting on the CH-OH group of donors (EC 1.1) in the metabolic network rhea_KLEP7 of Klebsiella pneumoniae subsp. pneumoniae (strain ATCC 700721 / MGH 78578)

- hydroxypyruvate reductase: (R)-glycerate + NAD(+) <=> NADH + H(+) + 3-hydroxypyruvate [generic compartment 1]. Genes: KPN78578_10280 or KPN78578_38770. EC 1.1.1.81
- glyoxylate reductase (NADP(+)): NADP(+) + glycolate <=> NADPH + H(+) + glyoxylate [generic compartment 1]. Genes: KPN78578_10280 or KPN78578_38770. EC 1.1.1.79
- hydroxypyruvate reductase: (R)-glycerate + NADP(+) <=> NADPH + H(+) + 3-hydroxypyruvate [generic compartment 1]. Genes: KPN78578_10280 or KPN78578_38770. EC 1.1.1.81, 1.1.1.79
- 3-hydroxypropionate dehydrogenase (NADP(+)): NADP(+) + 3-hydroxypropanoate <=> 3-oxopropanoate + NADPH + H(+) [generic compartment 1]. Genes: KPN78578_10080. EC 1.1.1.298
- malate dehydrogenase (oxaloacetate-decarboxylating): CO2 + pyruvate <=> H(+) + oxaloacetate [generic compartment 1]. Genes: KPN78578_18170. EC 1.1.1.38
- L-threonine 3-dehydrogenase: (2S)-2-amino-3-oxobutanoate + NADH + H(+) <=> NAD(+) + L-threonine [generic compartment 1]. Genes: KPN78578_39220. EC 1.1.1.103
- ketol-acid reductoisomerase (NADP(+)): (2R,3R)-2,3-dihydroxy-3-methylpentanoate + NADP(+) <=> NADPH + H(+) + (S)-2-ethyl-2-hydroxy-3-oxobutanoate [generic compartment 1]. Genes: KPN78578_42210. EC 1.1.1.86
- glycerol-3-phosphate dehydrogenase: sn-glycerol 3-phosphate + a quinone <=> a quinol + dihydroxyacetone phosphate [generic compartment 1]. Genes: KPN78578_26040. EC 1.1.5.3
- 3-hydroxyacyl-CoA dehydrogenase: NADH + a 3-oxoacyl-CoA <=> NAD(+) + a (3S)-3-hydroxyacyl-CoA [generic compartment 1]. Genes: KPN78578_42840 or KPN78578_26790. EC 1.1.1.35
- ketol-acid reductoisomerase (NADP(+)): (2S)-2-acetolactate + NADPH + H(+) <=> NADP(+) + (2R)-2,3-dihydroxy-3-methylbutanoate [generic compartment 1]. Genes: KPN78578_42210. EC 1.1.1.86
- UDP-glucuronic acid oxidase (UDP-4-keto-hexauronic acid decarboxylating): UDP-alpha-D-glucuronate + NAD(+) <=> NADH + CO2 + UDP-beta-L-threo-pentopyranos-4-ulose [generic compartment 1]. Genes: KPN78578_38080. EC 1.1.1.305
- choline dehydrogenase: AH2 + betaine aldehyde <=> A + choline [generic compartment 1]. Genes: KPN78578_05730. EC 1.1.99.1
- malate dehydrogenase (oxaloacetate-decarboxylating): NADH + CO2 + pyruvate <=> (S)-malate + NAD(+) [generic compartment 1]. Genes: KPN78578_18170. EC 1.1.1.38
- (S)-malate dehydrogenase (NAD(+), oxaloacetate-forming): NADH + H(+) + oxaloacetate <=> (S)-malate + NAD(+) [generic compartment 1]. Genes: KPN78578_36130. EC 1.1.1.37
- inositol 2-dehydrogenase: scyllo-inosose + NADH + H(+) <=> myo-inositol + NAD(+) [generic compartment 1]. Genes: KPN78578_46020. EC 1.1.1.18
- tagaturonate reductase: NADH + H(+) + keto-D-tagaturonate <=> D-altronate + NAD(+) [generic compartment 1]. Genes: KPN78578_16100. EC 1.1.1.58
- mannitol-1-phosphate 5-dehydrogenase: beta-D-fructose 6-phosphate + NADH + H(+) <=> D-mannitol 1-phosphate + NAD(+) [generic compartment 1]. Genes: KPN78578_39040. EC 1.1.1.17
- glycerol-3-phosphate dehydrogenase [NAD(P)(+)]: NADH + H(+) + dihydroxyacetone phosphate <=> NAD(+) + sn-glycerol 3-phosphate [generic compartment 1]. Genes: KPN78578_39130. EC 1.1.1.94
- glycerol-3-phosphate dehydrogenase [NAD(P)(+)]: NADP(+) + sn-glycerol 3-phosphate <=> NADPH + H(+) + dihydroxyacetone phosphate [generic compartment 1]. Genes: KPN78578_39130. EC 1.1.1.94
